Predicted complex CDCA3-CNEP1R1
Organism: Homo sapiens
Complex Portal accession: CPX-25416

Components:
- CNEP1R1 (Nuclear envelope phosphatase-regulatory subunit 1, UniProt Q8N9A8)
- CDCA3 (Cell division cycle-associated protein 3, UniProt Q99618)

hu.MAP: huMAP3_04812.1
Evidence: machine learning method evidence used in automatic assertion (ECO:0008004)